Organism: Bifidobacterium anseris. Proteins placed by automatic annotation (unreviewed entries).

Sub-pathway: L-leucine from 3-methyl-2-oxobutanoate
Step 1 of 4: 2-isopropylmalate synthase (EC 2.3.3.13). Genes: leuA (CGZ88_1256, A0A2N5IXT4)
  3-methyl-2-oxobutanoate + acetyl-CoA + H2O = (2S)-2-isopropylmalate + CoA + H(+) [RHEA:21524]
Step 2 of 4: 3-isopropylmalate dehydratase (EC 4.2.1.33). Genes: leuC (CGZ88_1284, A0A2N5IXW7), leuD (CGZ88_1285, A0A2N5IXY6)
  (2R,3S)-3-isopropylmalate = (2S)-2-isopropylmalate [RHEA:32287]
Step 3 of 4: 3-isopropylmalate dehydrogenase (EC 1.1.1.85). Genes: leuB (CGZ88_0939, A0A2N5IZM6)
  (2R,3S)-3-isopropylmalate + NAD(+) = 4-methyl-2-oxopentanoate + CO2 + NADH [RHEA:32271]
Step 4 of 4: branched-chain-amino-acid transaminase (EC 2.6.1.42). Genes: CGZ88_0458 (A0A2N5J268)
  L-valine + 2-oxoglutarate = 3-methyl-2-oxobutanoate + L-glutamate [RHEA:24813]
  L-isoleucine + 2-oxoglutarate = (S)-3-methyl-2-oxopentanoate + L-glutamate [RHEA:24801]
  L-leucine + 2-oxoglutarate = 4-methyl-2-oxopentanoate + L-glutamate [RHEA:18321]

Pathway: L-leucine biosynthesis (amino-acid biosynthesis) in Bifidobacterium anseris.
